# Phenylalanine, tyrosine and tryptophan biosynthesis - Brevundimonas bullata
KEGG pathway bbul00400
Organism: Brevundimonas bullata (Prokaryotes > Bacteria > Alphaproteobacteria > Brevundimonas)
The steps and any description are KEGG's general ones. This genome's genes are matched to them by orthology.
Class: Metabolism > Amino acid metabolism

[Shikimate pathway, phosphoenolpyruvate + erythrose-4P => chorismate (module M00022, complete in this genome)]
(1) Phosphoenolpyruvate + D-Erythrose 4-phosphate => 2-Dehydro-3-deoxy-D-arabino-heptonate 7-phosphate. Phosphoenolpyruvate + D-Erythrose 4-phosphate + H2O <=> 2-Dehydro-3-deoxy-D-arabino-heptonate 7-phosphate + Orthophosphate (R01826, EC 2.5.1.54). Catalysed by 3-deoxy-7-phosphoheptulonate synthase: U0030_06350.
(2) 2-Dehydro-3-deoxy-D-arabino-heptonate 7-phosphate => 3-Dehydroquinate. 2-Dehydro-3-deoxy-D-arabino-heptonate 7-phosphate <=> 3-Dehydroquinate + Orthophosphate (R03083, EC 4.2.3.4). Catalysed by 3-dehydroquinate synthase: aroB (U0030_06455).
(3) 3-Dehydroquinate <=> 3-Dehydroshikimate. 3-Dehydroquinate <=> 3-Dehydroshikimate + H2O (R03084, EC 4.2.1.10). Catalysed by 3-dehydroquinate dehydratase II: aroQ (U0030_08530).
(4) 3-Dehydroshikimate <=> Shikimate. Shikimate + NADP+ <=> 3-Dehydroshikimate + NADPH + H+ (R02413, EC 1.1.1.25). Catalysed by shikimate dehydrogenase: U0030_15655.
(5) Shikimate => Shikimate 3-phosphate. ATP + Shikimate <=> ADP + Shikimate 3-phosphate (R02412, EC 2.7.1.71). Catalysed by shikimate kinase: U0030_06450.
(6) Shikimate 3-phosphate <=> 5-O-(1-Carboxyvinyl)-3-phosphoshikimate. Phosphoenolpyruvate + Shikimate 3-phosphate <=> Orthophosphate + 5-O-(1-Carboxyvinyl)-3-phosphoshikimate (R03460, EC 2.5.1.19). Catalysed by 3-phosphoshikimate 1-carboxyvinyltransferase: aroA (U0030_00760).
(7) 5-O-(1-Carboxyvinyl)-3-phosphoshikimate => Chorismate. 5-O-(1-Carboxyvinyl)-3-phosphoshikimate <=> Chorismate + Orthophosphate (R01714, EC 4.2.3.5). Catalysed by chorismate synthase: aroC (U0030_09955).

[Tryptophan biosynthesis, chorismate => tryptophan (module M00023, complete in this genome)]
(1) Chorismate => Anthranilate. Chorismate + Ammonia <=> Anthranilate + Pyruvate + H2O (R00985, EC 4.1.3.27). Catalysed by anthranilate synthase component I: trpE (U0030_06815); anthranilate synthase component II: U0030_06805. Alternatively: Chorismate + L-Glutamine <=> Anthranilate + Pyruvate + L-Glutamate (R00986, EC 4.1.3.27). Catalysed by anthranilate synthase component I: trpE; anthranilate synthase component II: U0030_06805.
(2) Anthranilate <=> N-(5-Phospho-D-ribosyl)anthranilate. N-(5-Phospho-D-ribosyl)anthranilate + Diphosphate <=> Anthranilate + 5-Phospho-alpha-D-ribose 1-diphosphate (R01073, EC 2.4.2.18). Catalysed by anthranilate phosphoribosyltransferase: trpD (U0030_06800).
(3) N-(5-Phospho-D-ribosyl)anthranilate <=> 1-(2-Carboxyphenylamino)-1-deoxy-D-ribulose 5-phosphate (R03509, EC 5.3.1.24). Catalysed by phosphoribosylanthranilate isomerase: U0030_14630.
(4) 1-(2-Carboxyphenylamino)-1-deoxy-D-ribulose 5-phosphate <=> Indoleglycerol phosphate. 1-(2-Carboxyphenylamino)-1-deoxy-D-ribulose 5-phosphate <=> Indoleglycerol phosphate + CO2 + H2O (R03508, EC 4.1.1.48). Catalysed by indole-3-glycerol phosphate synthase: trpC (U0030_06795).
(5) Indoleglycerol phosphate <=> L-Tryptophan. L-Serine + Indoleglycerol phosphate <=> L-Tryptophan + D-Glyceraldehyde 3-phosphate + H2O (R02722, EC 4.2.1.20). Catalysed by tryptophan synthase alpha chain: trpA (U0030_14610); tryptophan synthase beta chain: trpB (U0030_14625).

[Phenylalanine biosynthesis, chorismate => phenylpyruvate => phenylalanine (module M00024, partly present)]
(1) Chorismate <=> Prephenate. Reaction R01715. No gene is listed for this step.
(2) Prephenate => Phenylpyruvate. Prephenate <=> Phenylpyruvate + H2O + CO2 (R01373, EC 4.2.1.51). Catalysed by prephenate dehydratase: U0030_06355.
(3) Phenylpyruvate <=> L-Phenylalanine. L-Phenylalanine + 2-Oxoglutarate <=> Phenylpyruvate + L-Glutamate (R00694, EC 2.6.1.1, 2.6.1.57, 2.6.1.9). Catalysed by aspartate aminotransferase: U0030_09810; histidinol-phosphate aminotransferase: hisC (U0030_13405); aromatic-amino-acid transaminase: U0030_10860.

[Further reactions]
* 3-(4-Hydroxyphenyl)pyruvate <=> L-Tyrosine. L-Tyrosine + 2-Oxoglutarate <=> 3-(4-Hydroxyphenyl)pyruvate + L-Glutamate (R00734, EC 2.6.1.1, 2.6.1.57, 2.6.1.9). Catalysed by aspartate aminotransferase: U0030_09810; histidinol-phosphate aminotransferase: hisC; aromatic-amino-acid transaminase: U0030_10860.
* Prephenate => L-Arogenate. Oxaloacetate + L-Arogenate <=> L-Aspartate + Prephenate (R01731, EC 2.6.1.57). Catalysed by aromatic-amino-acid transaminase: U0030_10860.
* L-Arogenate => L-Phenylalanine. L-Arogenate <=> L-Phenylalanine + H2O + CO2 (R00691, EC 4.2.1.51). Catalysed by prephenate dehydratase: U0030_06355.
* Indoleglycerol phosphate <=> Indole. Indoleglycerol phosphate <=> Indole + D-Glyceraldehyde 3-phosphate (R02340, EC 4.2.1.20). Catalysed by tryptophan synthase alpha chain: trpA; tryptophan synthase beta chain: trpB.
* Indole => L-Tryptophan. L-Serine + Indole <=> L-Tryptophan + H2O (R00674, EC 4.2.1.20). Catalysed by tryptophan synthase alpha chain: trpA; tryptophan synthase beta chain: trpB.
* L-Phenylalanine => L-Tyrosine. Tetrahydrobiopterin + L-Phenylalanine + Oxygen <=> Dihydrobiopterin + L-Tyrosine + H2O (R01795, EC 1.14.16.1). Catalysed by phenylalanine-4-hydroxylase: phhA (U0030_10185).

[Modules complete in this genome]
* Shikimate pathway, phosphoenolpyruvate + erythrose-4P => chorismate (M00022)
* Tryptophan biosynthesis, chorismate => tryptophan (M00023)
